A KEGG organism pathway
Organism: Malaciobacter halophilus (Prokaryotes > Bacteria > Campylobacterota > Malaciobacter)
Genes are placed on KEGG's reference pathway by orthology. The organism may not use every step.

## Reactions
  Succinate semialdehyde => Succinate. Succinate semialdehyde + NAD+ + H2O <=> Succinate + NADH + H+ (R00713, EC 1.2.1.16). Catalysed by succinate-semialdehyde dehydrogenase / glutarate-semialdehyde dehydrogenase: gabD (AHALO_1644).
  Succinate semialdehyde => Succinate. Succinate semialdehyde + NADP+ + H2O <=> Succinate + NADPH + H+ (R00714, EC 1.2.1.16, 1.2.1.79). Catalysed by succinate-semialdehyde dehydrogenase / glutarate-semialdehyde dehydrogenase: gabD.
  Succinate <=> Fumarate. Quinone + Succinate <=> Hydroquinone + Fumarate (R02164, EC 1.3.5.1). Catalysed by succinate dehydrogenase flavoprotein subunit: frdA1 (AHALO_2293), frdA2 (AHALO_2460); succinate dehydrogenase iron-sulfur subunit: frdB1 (AHALO_2294), frdB2 (AHALO_2459); succinate dehydrogenase subunit C: frdC1 (AHALO_2292), frdC2 (AHALO_2461).
  Pyruvate => (S)-2-Acetolactate. (S)-2-Acetolactate + CO2 <=> 2 Pyruvate (R00226, EC 2.2.1.6). Catalysed by acetolactate synthase I/II/III large subunit: ilvI (AHALO_1437), als (AHALO_2302); acetolactate synthase I/III small subunit: ilvH (AHALO_1436).
  Pyruvate => Acetyl-CoA. 2 Reduced ferredoxin + Acetyl-CoA + CO2 + 2 H+ <=> 2 Oxidized ferredoxin + Pyruvate + CoA (R01196, EC 1.2.7.1, 1.2.7.11). Catalysed by 2-oxoglutarate/2-oxoacid ferredoxin oxidoreductase subunit alpha: oorA (AHALO_1792); 2-oxoglutarate/2-oxoacid ferredoxin oxidoreductase subunit beta: oorB (AHALO_1793); pyruvate-ferredoxin/flavodoxin oxidoreductase: por (AHALO_0171).
  (R)-3-Hydroxybutanoyl-CoA <=> Crotonoyl-CoA. (R)-3-Hydroxybutanoyl-CoA <=> Crotonoyl-CoA + H2O (R03027, EC 4.2.1.55). Catalysed by 3-hydroxybutyryl-CoA dehydratase: AHALO_0834.
  Glutaconyl-1-CoA => Crotonoyl-CoA. Glutaconyl-1-CoA <=> Crotonoyl-CoA + CO2 (R03028, EC 1.3.8.6, 7.2.4.5). Catalysed by carboxybiotin decarboxylase: oadB (AHALO_1371).

Name of this pathway: Butanoate metabolism - Malaciobacter halophilus
KEGG pathway ahs00650
Class: Metabolism > Carbohydrate metabolism
